A KEGG organism pathway
Organism: Anoplopoma fimbria (sablefish) (Eukaryotes > Animals > Fishes > other Teleostei)
Projected from a reference pathway through KEGG orthologs, so not all of it need apply to this organism.

[Reactions]
  2-trans,6-trans-Farnesal => Farnesoic acid. 2-trans,6-trans-Farnesal + NAD+ + H2O <=> Farnesoic acid + NADH + H+ (R08146, EC 1.2.1.3). Catalysed by aldehyde dehydrogenase (NAD+): aldh3a1 (129093248), 129093424, aldh16a1 (129098387), 129109459, aldh3a2b (129113216).
  Cholesterol => 7-Dehydrocholesterol. Cholesterol + Oxygen + NADH + H+ <=> 7-Dehydrocholesterol + NAD+ + 2 H2O (R11007, EC 1.14.19.21). Catalysed by cholesterol 7-desaturase: zgc:92275 (129102857).
  Cholesterol => 7-Dehydrocholesterol. Cholesterol + Oxygen + NADPH + H+ <=> 7-Dehydrocholesterol + NADP+ + 2 H2O (R11008, EC 1.14.19.21). Catalysed by cholesterol 7-desaturase: zgc:92275.

Name of this pathway: Insect hormone biosynthesis - Anoplopoma fimbria (sablefish)
KEGG pathway afb00981
Class: Metabolism > Metabolism of terpenoids and polyketides
